MapMan bin: RNA homeostasis > post-transcriptional regulator activities > C3H-ZF-type post-transcriptional regulator activity > regulatory protein *(C3H14/15)
Species: Solanum tuberosum
Database: MapMan bin assignment (Mercator4 v7, UniTato)
Identifier: 16.6.1.2
Parent bin: RNA homeostasis > post-transcriptional regulator activities > C3H-ZF-type post-transcriptional regulator activity

Genes assigned to this bin (3):
- Soltu.DM.02G026270
- Soltu.DM.05G004270
- Soltu.DM.06G004350
